Hexose metabolism in Flagellimonas hadalis

Class: Carbohydrate metabolism. Proteins placed by automatic annotation (unreviewed entries).

Member: aldose 1-epimerase (EC 5.1.3.3). Genes: FOT42_016430 (A0A5N5IQS0)
  alpha-D-glucose = beta-D-glucose [RHEA:10264]
